Proline degradation in Salinicoccus halodurans H3B36

Genome GCF_001005905.1 (Bacilli); 2 of 2 orthologous groups present.

- AdhE, Succinate-semialdehyde dehydrogenase (COG1012; EC 1.2.1.16): AAT16_RS00110 (WP_046788961.1, 514 aa), AAT16_RS00735 (WP_046789071.1, 475 aa), AAT16_RS01055 (WP_046789129.1, 452 aa), AAT16_RS01990 (WP_046789285.1, 483 aa), AAT16_RS03200 (WP_046789503.1, 513 aa), AAT16_RS04740 (WP_046789771.1, 495 aa), AAT16_RS08840 (WP_046790511.1, 459 aa), AAT16_RS10400 (WP_046790746.1, 506 aa), AAT16_RS12690 (WP_046791144.1, 495 aa)
- PutA, Proline dehydrogenase (COG0506; EC 1.5.5.2): AAT16_RS08820 (WP_046790508.1, 329 aa)
